# Cellular respiration > oxidative phosphorylation > cytochrome c reductase complex > component QCR7

Organism: Malus domestica
Source: MapMan bin assignment (PLAZA 5.0)

Genes assigned to this bin (2):
- MD15G1119900
- MD08G1143000

Identifier: 2.4.3.6
Parent bin: Cellular respiration > oxidative phosphorylation > cytochrome c reductase complex
